Organism: Aspergillus carbonarius ITEM 5010. Proteins placed by automatic annotation (unreviewed entries).

Sub-pathway: glycerone phosphate from glycerol (oxidative route)
Step 2 of 2: glycerone kinase (EC 2.7.1.29); triokinase (EC 2.7.1.28). Genes: ASPCADRAFT_209805 (A0A1R3RFG4)
  dihydroxyacetone + ATP = dihydroxyacetone phosphate + ADP + H(+) [RHEA:15773]
  D-glyceraldehyde + ATP = D-glyceraldehyde 3-phosphate + ADP + H(+) [RHEA:13941]

Pathway: glycerol fermentation (polyol metabolism) in Aspergillus carbonarius ITEM 5010.
